# Protein homeostasis > proteolysis

Organism: Spirodela polyrhiza
Source: MapMan bin assignment (MapMan store resource 545)

Protein homeostasis > proteolysis > cysteine-type peptidase activities (38):
- spipo1g0105400
- spipo15g0048400
- spipo21g0033200
- spipo18g0020100
- spipo25g0007800
- spipo6g0013800
- spipo15g0040800
- spipo1g0028600
- spipo21g0028700
- spipo14g0015300
- spipo28g0026800
- spipo6g0013900
- spipo2g0124400
- spipo1g0086800
- spipo3g0075000
- spipo17g0007200
- spipo12g0050400
- spipo10g0046500
- spipo3g0075300
- spipo1g0008000
- spipo8g0004100
- spipo0g0093900
- spipo11g0021900
- spipo15g0024100
- spipo2g0100700
- spipo2g0050500
- spipo1g0028900
- spipo16g0011200
- spipo11g0016400
- spipo12g0050500
- spipo12g0003200
- spipo11g0020700
- spipo1g0060500
- spipo11g0021800
- spipo5g0015100
- spipo4g0036900
- spipo10g0048100
- spipo3g0082700

Protein homeostasis > proteolysis > serine-type peptidase activities (91):
spipo3g0035100, spipo3g0081200, spipo22g0000800, spipo0g0029800, spipo17g0005900, spipo22g0036600, spipo6g0052900, spipo16g0056600, spipo21g0035100, spipo17g0017000, spipo8g0028400, spipo0g0053700, spipo1g0045400, spipo4g0113800, spipo4g0062000, spipo11g0029500, spipo2g0084000, spipo6g0043200, spipo1g0099000, spipo19g0029100, spipo9g0024900, spipo1g0067100, spipo3g0024600, spipo22g0012800, spipo4g0061900,
spipo10g0007100, spipo8g0055600, spipo9g0006800, spipo2g0096100, spipo14g0019300, spipo4g0031300, spipo10g0031700, spipo3g0024300, spipo7g0068800, spipo4g0083200, spipo6g0024300, spipo9g0052100, spipo0g0029900, spipo1g0104500, spipo4g0091100, spipo2g0050600, spipo10g0032600, spipo29g0002300, spipo3g0105000, spipo7g0049900, spipo14g0038200, spipo17g0018400, spipo2g0092000, spipo5g0056700, spipo1g0098900,
spipo21g0037700, spipo32g0006200, spipo4g0032200, spipo4g0006700, spipo16g0031200, spipo10g0032000, spipo11g0030500, spipo23g0034300, spipo12g0047000, spipo10g0031600, spipo1g0027900, spipo21g0002200, spipo10g0031400, spipo18g0016200, spipo2g0102400, spipo11g0006700, spipo2g0090700, spipo0g0034300, spipo10g0031800, spipo8g0043000, spipo23g0016100, spipo1g0090700, spipo26g0004900, spipo10g0030500, spipo17g0019800,
spipo2g0109000, spipo1g0103900, spipo10g0042500, spipo19g0000900, spipo9g0048500, spipo9g0049900, spipo9g0056800, spipo10g0015500, spipo9g0040900, yp_004769653.1, spipo1g0031800, spipo10g0031500, spipo1g0013100, spipo8g0005700, spipo5g0024400, spipo0g0127300

Protein homeostasis > proteolysis > aspartic-type peptidase activities (52):
spipo12g0028200 spipo2g0047400 spipo12g0027400 spipo23g0014800 spipo10g0013000 spipo27g0008000 spipo19g0026500 spipo12g0027700 spipo6g0015600 spipo12g0026000 spipo0g0169000 spipo24g0021100 spipo1g0070000 spipo16g0000500 spipo1g0000700 spipo12g0026900 spipo15g0029600 spipo26g0028600 spipo26g0028500 spipo3g0050400 spipo8g0070700 spipo5g0070200 spipo13g0012100 spipo4g0014800 spipo8g0067400
spipo18g0034500 spipo3g0061600 spipo15g0008100 spipo1g0000500 spipo12g0026600 spipo12g0026300 spipo7g0051200 spipo4g0043500 spipo12g0026800 spipo1g0069900 spipo26g0027400 spipo5g0077300 spipo12g0026400 spipo5g0070000 spipo13g0032200 spipo5g0069600 spipo2g0049600 spipo4g0100400 spipo3g0079900 spipo14g0026800 spipo12g0026100 spipo12g0026500 spipo1g0081500 spipo13g0005600 spipo12g0026200
spipo19g0036000 spipo12g0027600

Protein homeostasis > proteolysis > threonine-type peptidase activities (3):
spipo15g0006200 spipo15g0006300 spipo23g0021700

Protein homeostasis > proteolysis > metallopeptidase activities (45):
spipo1g0092500 spipo8g0032700 spipo4g0007100 spipo0g0001200 spipo2g0022000 spipo16g0014800 spipo3g0111300 spipo17g0008900 spipo23g0005700 spipo1g0092200 spipo22g0026200 spipo1g0081400 spipo2g0125400 spipo11g0035500 spipo2g0072500 spipo25g0014300 spipo15g0024600 spipo12g0045400 spipo9g0007000 spipo9g0062300 spipo16g0002000 spipo14g0015700 spipo2g0046800 spipo11g0039000 spipo9g0026700
spipo24g0004700 spipo17g0021100 spipo13g0002300 spipo1g0020700 spipo4g0052800 spipo1g0002700 spipo4g0007000 spipo6g0072600 spipo18g0031100 spipo23g0030500 spipo17g0026100 spipo8g0045800 spipo0g0150700 spipo9g0054700 spipo11g0033900 spipo13g0040000 spipo0g0044000 spipo21g0029200 spipo12g0008800 spipo2g0069100

Protein homeostasis > proteolysis > protease inhibitor activities (35):
spipo9g0013800 spipo11g0050800 spipo2g0053500 spipo9g0036400 spipo2g0053400 spipo2g0054100 spipo2g0054200 spipo11g0020200 spipo2g0052900 spipo2g0054000 spipo2g0054800 spipo2g0053000 spipo25g0013800 spipo11g0050700 spipo25g0014000 spipo9g0014000 spipo2g0054700 spipo2g0054600 spipo9g0036700 spipo3g0066400 spipo6g0013000 spipo2g0053300 spipo2g0074200 spipo2g0054300 spipo11g0020300
spipo11g0050900 spipo11g0005800 spipo2g0052800 spipo9g0036600 spipo24g0011800 spipo11g0005600 spipo2g0054500 spipo2g0053600 spipo2g0053100 spipo2g0073600

Identifier: 19.4
Parent bin: Protein homeostasis
Child terms with annotated genes: Protein homeostasis > proteolysis > cysteine-type peptidase activities (38); Protein homeostasis > proteolysis > serine-type peptidase activities (91); Protein homeostasis > proteolysis > aspartic-type peptidase activities (52); Protein homeostasis > proteolysis > threonine-type peptidase activities (3); Protein homeostasis > proteolysis > metallopeptidase activities (45); Protein homeostasis > proteolysis > protease inhibitor activities (35)
